DTDP-L-rhamnose biosynthesis in Cellulomonas composti

Class: Carbohydrate biosynthesis. Proteins placed by automatic annotation (unreviewed entries).

Other members. Genes: rfbD (CCO02nite_25020, A0A511JCZ2)
